RNA polymerase in Buchnera aphidicola APS Acyrthosiphon pisum

Genome GCF_000009605.1 (Gammaproteobacteria); 4 of 16 orthologous groups present.

- RpoA, DNA-directed RNA polymerase, alpha subunit/40 kD subunit (COG0202): BU_RS02605 (WP_010896144.1, 329 aa)
- RpoB, DNA-directed RNA polymerase, beta subunit/140 kD subunit (COG0085): BU_RS00225 (WP_010895912.1, 1342 aa)
- RpoC, DNA-directed RNA polymerase, beta' subunit/160 kD subunit (COG0086): BU_RS00220 (WP_010895911.1, 1407 aa)
- RpoD, DNA-directed RNA polymerase, sigma subunit (sigma70/sigma32) (COG0568): BU_RS00180 (WP_009873986.1, 284 aa), BU_RS00330 (WP_009874012.1, 612 aa)
Not found in this genome: RpoE (COG1595), RpoE (COG3343), RpoEps (COG5503), RpoF (COG1460), RpoN (COG1508), RpoZ (COG1758), FliA (COG1191), RPB5 (COG2012), RPB7 (COG1095), RPB9 (COG1594), RPB11 (COG1761), RPC10 (COG1996)
